Organism: Oryza officinalis

Inferred computationally, by protein orthology, from the curated rice pathway; names of forms and residue numbers follow that pathway's proteins.

Steps, following the curated links (steps without a link are placed after those that make their inputs):

Step 1. zeaxanthin+NAD(P)H+H++O2->antheraxanthin+NAD(P)++H2O
Inputs: zeaxanthin + NAD(P)H + O2 + H+
Outputs: antheraxanthin + NAD(P)+ + H2O
Compartment: plastid stroma
Where:
  NAD(P)H = any of NADH, NADPH
  NAD(P)+ = any of NAD+, NADP+
Next: step 2

Step 2. antheraxanthin+NAD(P)H+H++O2->violaxanthin+NAD(P)++H2O
Inputs: antheraxanthin + NAD(P)H + O2 + H+
Outputs: violaxanthin + NAD(P)+ + H2O
Compartment: plastid stroma
Catalysed by: OfLcomp213_c0_seq1, zeaxanthin epoxidase activity (EC 1.14.15.21)
Where:
  violaxanthin = all-trans-violaxanthin
Next: step 3

Step 3. violaxanthin+L-ascorbate->antheraxanthin+L-dehydro-ascorbate+H2O
Inputs: violaxanthin + L-ascorbate
Outputs: antheraxanthin + L-dehydro-ascorbate + H2O
Compartment: plastid stroma
Catalysed by: Violaxanthin de-epoxidase [cytosol], violaxanthin de-epoxidase activity (EC 1.23.5.1)
Where:
  Violaxanthin de-epoxidase = any of Homologues of violaxanthin de-epoxidase (LOC_OS01G51860.1), Homologues of violaxanthin de-epoxidase (LOC_OS04G31040.1)
  Homologues of violaxanthin de-epoxidase (LOC_OS01G51860.1) = any of OfLcomp17544_c0_seq1, OfLcomp17544_c0_seq2
  Homologues of violaxanthin de-epoxidase (LOC_OS04G31040.1) = any of OfLcomp86125_c0_seq1, OfLcomp1738_c0_seq1
Next: step 2

Step 4. Carotene 7,8-desaturase
Inputs: O2 + hydrogen donor + neurosporene
Outputs: hydrogen acceptor + trans-lycopene + H2O
Compartment: plastid stroma
Catalysed by: OfLcomp1349_c0_seq1, 9,9'-di-cis-zeta-carotene desaturase activity (EC 1.3.5.6)
Where:
  trans-lycopene = lycopene

Step 5. zeinoxanthin+NADPH+O2->lutein+NADP++H2O
Inputs: zeinoxanthin + O2 + NADPH
Outputs: lutein + H2O + NADP+
Compartment: plastid stroma
Catalysed by: OfLcomp7554_c0_seq2

Participating genes (7): OfLcomp1349_c0_seq1, OfLcomp1738_c0_seq1, OfLcomp17544_c0_seq1, OfLcomp17544_c0_seq2, OfLcomp213_c0_seq1, OfLcomp7554_c0_seq2, OfLcomp86125_c0_seq1

Name of the pathway: Carotenoid biosynthesis
Plant Reactome R-OOF-1119449; GO: carotenoid biosynthetic process (GO:0016117)

Part of: Secondary metabolism